Organism: Achromobacter kerstersii. Proteins placed by automatic annotation (unreviewed entries).

Sub-pathway: L-threonine from L-aspartate
Step 1 of 5: aspartate kinase (EC 2.7.2.4). Genes: LMG3441_05832 (A0A6S7AQB2)
  L-aspartate + ATP = 4-phospho-L-aspartate + ADP [RHEA:23776]
Step 2 of 5: aspartate-semialdehyde dehydrogenase (EC 1.2.1.11). Genes: asd (LMG3441_02416, A0A6S6ZVB8)
  L-aspartate 4-semialdehyde + phosphate + NADP(+) = 4-phospho-L-aspartate + NADPH + H(+) [RHEA:24284]
Step 4 of 5: homoserine kinase (EC 2.7.1.39). Genes: thrB (LMG3441_02393, A0A6S6ZUR1)
  L-homoserine + ATP = O-phospho-L-homoserine + ADP + H(+) [RHEA:13985]

Not placed at a step:
Other members. Genes: hom (LMG3441_02218, A0A6S6ZSB0)

Pathway: L-threonine biosynthesis (amino-acid biosynthesis) in Achromobacter kerstersii.
